Organism: Sphingobacterium gobiense. Proteins placed by automatic annotation (unreviewed entries).

Sub-pathway: FMN from riboflavin (ATP route)
Step 1 of 1: riboflavin kinase (EC 2.7.1.26); FAD synthase (EC 2.7.7.2). Genes: C5749_03740 (A0A2S9JSZ1)
  riboflavin + ATP = FMN + ADP + H(+) [RHEA:14357]
  FMN + ATP + H(+) = FAD + diphosphate [RHEA:17237]

Pathway: FMN biosynthesis (cofactor biosynthesis) in Sphingobacterium gobiense.
